Fatty acid beta-oxidation in Lachancea mirantina

Class: Lipid metabolism. Proteins placed by automatic annotation (unreviewed entries).

Member: enoyl-CoA hydratase 2 (EC 4.2.1.119); (3R)-hydroxyacyl-CoA dehydrogenase (EC 1.1.1.n12). Genes: LAMI_0F11034G (A0A1G4K278)
  a (3R)-3-hydroxyacyl-CoA = a (2E)-enoyl-CoA + H2O [RHEA:26526]
  a (3R)-3-hydroxyacyl-CoA + NAD(+) = a 3-oxoacyl-CoA + NADH + H(+) [RHEA:32711]
